L-isoleucine biosynthesis in Thermoanaerobaculum aquaticum

Class: Amino-acid biosynthesis. Proteins placed by automatic annotation (unreviewed entries).

Sub-pathway: L-isoleucine from 2-oxobutanoate
Step 4 of 4: branched-chain-amino-acid transaminase (EC 2.6.1.42). Genes: EG19_11985 (A0A062XUD3)
  L-isoleucine + 2-oxoglutarate = (S)-3-methyl-2-oxopentanoate + L-glutamate [RHEA:24801]
  L-valine + 2-oxoglutarate = 3-methyl-2-oxobutanoate + L-glutamate [RHEA:24813]
  L-leucine + 2-oxoglutarate = 4-methyl-2-oxopentanoate + L-glutamate [RHEA:18321]
